LOC105043288 targets (part 2 of 6)
Elaeis guineensis, PlantRegMap

Product: MADS-box transcription factor 50
Method: promoter scan with the factor's binding motif, no further support

Genes with the motif in their promoter, continued:
LOC105058575, LOC105058750, LOC105048387, LOC105058599, LOC105034381, LOC105059080, LOC105046698, LOC105057580, LOC105040684, LOC105039778, LOC105040529, LOC105042778, LOC105039902, LOC105040879, LOC105042725, LOC105046834, LOC105039989, LOC105058647, LOC105034228, LOC105053155, LOC105039774, LOC105053233, LOC105055857, LOC105047461, LOC105047425,
LOC105053687, LOC105048433, LOC105059797, LOC105037975, LOC105057806, LOC105034409, LOC105058954, LOC105059082, LOC105055568, LOC105052754, LOC105040514, LOC105039738, LOC105034994, LOC105055488, LOC105052322, LOC105060550, LOC105040719, LOC105039627, LOC105057167, LOC105041522, LOC105041236, LOC105052695, LOC105057119, LOC105041427, LOC105032030,
LOC105049099, LOC105047573, LOC105038221, LOC105034426, LOC105053772, LOC105056352, LOC105049757, LOC105046374, LOC105051959, LOC105046662, LOC105061351, LOC105060064, LOC105056001, LOC105037497, LOC105058756, LOC105056332, LOC105041714, LOC105039744, LOC105055555, LOC105038276, LOC105032370, LOC105039583, LOC105033949, LOC105039122, LOC105040720,
LOC105034695, LOC105033728, LOC105052058, LOC105061410, LOC105034327, LOC105054292, LOC105049329, LOC105054151, LOC105033595, LOC105056709, LOC105042878, LOC105037289, LOC105046597, LOC105038365, LOC105032212, LOC105039809, LOC105038673, LOC105043884, LOC105033120, LOC105055551, LOC105059672, LOC105061389, LOC105046115, LOC105032287, LOC105048056,
LOC105044039, LOC105032898, LOC105053728, LOC105058974, LOC105043868, LOC105056831, LOC105046821, LOC105039889, LOC105033555, LOC105060586, LOC105035521, LOC105033041, LOC105032619, LOC105059330, LOC105044086, LOC105051495, LOC105058715, LOC105038465, LOC105051871, LOC105031975, LOC105051836, LOC105046017, LOC105056790, LOC105054229, LOC105050490,
TRNAR-CCU, LOC105050064, LOC105056722, LOC105032205, LOC105040759, LOC105046400, LOC105039231, LOC105044129, LOC105038927, LOC105056476, LOC105058603, LOC105057977, LOC105041231, LOC105051691, LOC105043617, LOC105041297, LOC105039437, LOC105032765, LOC105039536, LOC105032195, LOC105046530, LOC105053768, LOC105045061, LOC105033707, LOC105055998,
LOC105049748, LOC105057598, LOC105050368, LOC105046452, LOC105054059, LOC105056086, LOC105047270, LOC105039466, LOC105055737, LOC105046648, LOC105058105, LOC105034270, LOC105034412, LOC105055574, LOC105037170, LOC105057570, LOC105032880, LOC105047356, LOC105041930, LOC105033786, LOC105047284, LOC105041050, LOC105050765, LOC105033693, LOC105044825,
LOC105031963, LOC105058960, LOC105053527, LOC105045530, LOC105057863, LOC105058056, LOC105041381, LOC105033147, LOC105034839, LOC105041985, LOC105043950, LOC105035342, LOC105060963, LOC105042648, LOC105042533, LOC105049362, LOC105040429, LOC105042025, LOC105048859, LOC105052503, LOC105059625, LOC105048486, LOC105061403, LOC105049407, LOC105038310,
LOC105044752, LOC105046037, LOC105055634, LOC105036418, LOC105053177, LOC105060432, LOC105044792, LOC105046590, LOC105050303, LOC105046980, LOC105038214, LOC105035797, LOC105047316, LOC105033896, LOC105044571, LOC105042887, LOC105045572, LOC105052057, LOC105051076, LOC105044477, LOC105057082, LOC105040811, LOC105040849, LOC105055875, LOC105048269,
LOC105050693, LOC105059511, LOC105033954, LOC105043863, LOC105045438, LOC105046770, LOC105047529, LOC105052808, LOC105055061, LOC105059179, LOC105044961, LOC105044021, LOC105044282, LOC105040673, LOC105038062, LOC105047856, LOC105053741, LOC105039147, LOC105037319, LOC105057092, LOC105039581, LOC105057326, LOC105052941, LOC105061492, LOC105046375,
LOC105042061, LOC105033951, LOC105045147, LOC105055371, LOC105047932, LOC105035500, LOC105039697, LOC105059549, LOC105060462, LOC105048969, LOC105046978, LOC105058158, LOC105044362, LOC105037736, LOC105057501, LOC105039757, LOC105049915, LOC105035781, LOC105048202, LOC105046435, LOC105048314, LOC105041358, LOC105031941, LOC105050700, LOC105040319,
LOC105052497, LOC105048443, LOC105040127, LOC105037090, LOC105053972, LOC105032595, LOC105032342, LOC105037737, LOC105059744, LOC105049220, LOC105056955, LOC105039861, LOC105038364, LOC105036546, LOC105051374, LOC105061310, LOC105033371, LOC105059017, LOC105036668, LOC105048022, LOC105055459, LOC105040749, LOC105059341, rps14, LOC105055310,
LOC105049428, LOC105045244, LOC105052931, LOC105034523, LOC105051685, LOC105042993, LOC105060768, LOC105041643, LOC105050142, LOC105035749, LOC105058512, LOC105045390, LOC105037398, LOC105052512, LOC105044020, LOC105059060, LOC105055460, LOC105057732, LOC105042001, LOC105040526, LOC105035618, LOC105042762, LOC105057274, LOC105043107, LOC105046033,
LOC105041889, LOC105047891, LOC105044619, LOC105059590, LOC105038218, LOC105044749, LOC105037671, LOC105050447, LOC105038993, LOC105058222, LOC105032925, LOC105041924, LOC105052290, LOC105056017, LOC105051304, LOC105050513, LOC105049734, LOC105048363, LOC105033156, LOC105055017, LOC105059235, LOC105032171, LOC105039662, LOC105058881, LOC105049004,
LOC105046144, LOC105054621, LOC105035988, LOC105057312, LOC105059764, LOC105060017, LOC105035112, LOC105042530, LOC105052907, LOC105051607, LOC105036018, LOC105033474, LOC105057324, LOC105059523, LOC105056299, LOC105039629, LOC105049922, LOC105059139, LOC105057674, LOC105040253, LOC105042686, LOC105055611, LOC105034212, LOC105056745, LOC105032128,
LOC105039523, LOC105050132, LOC105055540, LOC105042150, LOC105049872, LOC105055229, LOC105046752, LOC105045139, LOC105047068, LOC105049740, LOC105036164, LOC105054331, LOC105055461, LOC105045733, LOC105036625, LOC105035694, LOC105053249, LOC105058345, LOC105044513, LOC105032305, LOC105057151, LOC105044981, LOC105058748, LOC105041676, LOC105061223,
LOC105036749, LOC105044437, LOC105057338, LOC105032494, LOC105058393, LOC105035196, LOC105057934, LOC105046213, LOC105052901, LOC105060527, LOC105054639, LOC105032630, LOC105046170, LOC105047409, LOC105034893, LOC105045056, LOC105059683, LOC105041408, LOC105034563, LOC105059853, LOC105059664, LOC105047788, LOC105055997, LOC105044171, LOC105048327,
LOC105036286, LOC105036000, LOC105046536, LOC105046912, LOC105048148, LOC105048771, LOC105057552, LOC105038876, LOC105048149, LOC105059358, LOC105041956, LOC105051522, LOC105048907, LOC105034261, LOC105053000, LOC105058613, LOC105044700, LOC105058669, LOC105042822, LOC105050044, LOC105061405, LOC105036487, LOC105037482, LOC105038886, LOC105032875,
LOC105042016, LOC105060156, LOC105054552, LOC105031947, LOC105060224, LOC105054512, LOC105043446, LOC105056830, LOC105060487, LOC105038053, LOC105049849, LOC105046049, LOC105044747, LOC105060217, LOC105050961, LOC105044572, LOC105042205, LOC105048008, LOC105035017, LOC105044098, LOC105059055, LOC105038742, LOC105051823, LOC105058720, LOC105056039,
LOC105035019, LOC105061544, LOC105051563, LOC105052462, LOC105056227, LOC105055728, LOC105060582, LOC105041434, LOC105052933, LOC105050590, LOC105041254, LOC105057784, LOC105033459, LOC105037183, LOC105054026, LOC105054078, LOC105043494, LOC105053662, LOC105058809, LOC105035999, cemA, LOC105053490, LOC105040733, LOC105037130, LOC105048492,
LOC105037275, LOC105049368, LOC105060314, LOC105041394, LOC105046776, LOC105050007, LOC105037634, LOC105046158, LOC105037945, LOC105053220, LOC105046047, LOC105036791, LOC105047836, LOC105034110, LOC105056632, LOC105036405, LOC105047633, LOC105050345, LOC105036293, LOC105050137, LOC105053813, LOC105037938, LOC105049005, LOC105055092, LOC105060627,
LOC105054070, LOC105053083, LOC105043506, LOC105045722, LOC105044492, LOC105051868, LOC105046021, LOC105036682, LOC105051132, LOC105033061, LOC105052641, LOC105035927, LOC105034051, LOC105051636, LOC105043104, LOC105048912, LOC105040186, LOC105059521, LOC105057879, LOC105055936, LOC105050207, LOC105050030, LOC105046846, LOC105048603, LOC105035580,
LOC105055925, LOC105043157, LOC105036129, LOC105035319, LOC105051627, LOC105051806, LOC105034066, LOC105055513, LOC105035619, LOC105058087, LOC105047842, TRNAG-GCC, LOC105044878, LOC105053428, LOC105044755, LOC105053180, LOC105034864, LOC105034524, LOC105049282, LOC105048281, LOC105060105, LOC105050861, LOC105052963, LOC105059958, LOC105046269,
LOC105056915, LOC105033352, LOC105037783, LOC105056940, LOC105034703, LOC105044743, LOC105046232, LOC105048768, LOC105054558, LOC105052432, LOC105036992, LOC105048990, LOC105043215, LOC105055254, LOC105045243, LOC105044575, LOC105052795, LOC105038568, LOC105036551, LOC105055685, LOC105040906, LOC105034158, LOC105055489, LOC105047201, LOC105048194,
LOC105043340, LOC105041316, LOC105040944, LOC105048182, LOC105061523, LOC105052573, LOC105050520, LOC105037044, LOC105047853, LOC105050382, LOC105057987, LOC105044499, LOC105033815, LOC105046210, LOC105055233, LOC105047938, LOC105049366, LOC105058403, LOC105061077, LOC105038878, LOC105045866, LOC105051864, LOC105032364, LOC105060510, LOC105046920,
LOC105032144, LOC105038420, LOC105051915, LOC105032700, LOC105050164, LOC105033582, LOC105055723, LOC105050027, LOC105050280, LOC105033062, LOC105042743, LOC105039730, LOC105038906, LOC105048604, LOC105058982, TRNAE-CUC, LOC105040243, LOC105039719, LOC105051688, LOC105046858, LOC105057817, LOC105052014, LOC105050336, LOC105034506, LOC105054821,
LOC105045507, LOC105033072, LOC105055649, LOC105045952, LOC105044368, LOC105051760, LOC105047116, LOC105047778, LOC105059859, LOC105051807, LOC105056789, LOC105057920, LOC105057997, LOC105053994, LOC105053624, LOC105048926, LOC105051436, LOC105049699, LOC105047365, LOC105050393, LOC105055137, LOC105050560, LOC105035061, LOC105060599, LOC105049804,
LOC105042475, LOC105046782, LOC105044390, LOC105051524, LOC105041464, LOC105034399, LOC105053138, LOC105058100, LOC105052804, LOC105056787, LOC105058079, LOC105042890, LOC105043417, LOC105041033, LOC105056615, LOC105053206, LOC105032920, LOC105052156, LOC105054376, LOC105038766, LOC105048534, LOC105057656, LOC105053494, LOC105032049, LOC105032337,
LOC105032909, LOC105035624, LOC105040161, LOC105055351, LOC105039487, LOC105049580, LOC105042469, LOC105047003, LOC105043508, LOC105047315, LOC105043941, LOC105055645, LOC105048251, LOC105047418, LOC105032380, LOC105035449, LOC105046587, LOC105034271, LOC105035477, LOC105037873, LOC105041682, LOC105037303, LOC105052771, LOC105043529, LOC105059304,
LOC105053015, LOC105046064, LOC105039499, LOC105041530, LOC105034690, LOC105058247, LOC105054483, LOC105035472, LOC105042335, LOC105061018, LOC105049914, LOC105034899, LOC105052389, LOC105050111, LOC105059854, LOC105055789, LOC105059464, LOC105059210, LOC105048640, LOC105056323, LOC105047612, LOC105045408, LOC105048954, LOC105043001, LOC105035998,
LOC105057392, LOC105047896, LOC105054069, LOC105050713, LOC105044505, LOC105053900, LOC105041172, LOC105052354, LOC105045384, LOC105040618, LOC105048921, LOC105055669, LOC105034064, LOC105032109, LOC105037982, LOC105058086, LOC105051773, LOC105058765, LOC105061202, LOC105035268, LOC105061221, LOC105054450, LOC105053005, LOC105032158, LOC105056648,
LOC105043814, LOC105051673, LOC105036977, LOC105051557, LOC105056500, LOC105054056, LOC105045774, LOC105053147, LOC105043563, LOC105052128, LOC105048096, LOC105057821, LOC105052789, LOC105048630, LOC105048253, LOC105045521, LOC105036183, LOC105044926, LOC105040746, LOC105060069, LOC105060701, LOC105059439, LOC105054767, LOC105059704, LOC105052495,
LOC105046349, LOC105038498, LOC105043000, LOC105056581, LOC105032073, LOC105037347, LOC105053184, LOC105041606, LOC105053983, LOC105039901, LOC105046684, LOC105038763, LOC105038579, LOC105042957, LOC105059191, LOC105049502, LOC105047812, LOC105035106, LOC105059033, LOC105047965, LOC105047451, LOC105056288, LOC105040323, LOC105048369, LOC105057988,
LOC105037185, LOC105036184, LOC105039579, LOC105042362, LOC105053465, LOC105048116, LOC105046870, LOC105058592, LOC105052103, LOC105059034, LOC105057454, LOC105047796, LOC105048802, LOC105043311, LOC105041094, LOC105057639, LOC105061519, LOC105041667, LOC105040955, LOC105058895, LOC105033088, LOC105051892, LOC105033922, LOC105045563, LOC105061058,
LOC105051670, LOC105048265, LOC105060573, LOC105061085, LOC105034287, LOC105038406, LOC105039444, LOC105043852, LOC105051962, LOC105037741, LOC105046591, LOC105058940, LOC105056891, LOC105047715, LOC105061572, LOC105043096, LOC105049544, LOC105055879, LOC105059445, LOC105043158, LOC105036212, LOC105045152, LOC105033970, LOC105034355, LOC105054013,
LOC105045190, LOC105046172, LOC105044635, LOC105055214, LOC105036604, trnS-GCU, LOC105037972, LOC105051384, LOC105035932, LOC105034097, LOC105053873, LOC105054019, LOC105039204, LOC105043875, LOC105039617, LOC105037623, LOC105045666, LOC105054921, LOC105038517, LOC105053357, LOC105058143, LOC105044146, LOC105045289, LOC105039958, LOC105042228,
LOC105058508, LOC105047872, LOC105052602, LOC105035798, LOC105056862, LOC105033985, LOC105033114, LOC105055362, LOC105038169, LOC105052885, LOC105042667, LOC105055514, LOC105049564, LOC105055809, LOC105039359, LOC105049836, LOC105050920, LOC105056072, LOC105036565, LOC105032258, LOC105033311, LOC105032516, atpH, LOC105055149, LOC105048553,
LOC105044584, LOC105054670, LOC105048417, LOC105050589, LOC105034079, LOC105048437, LOC105046456, LOC105051097, LOC105059595, LOC105047969, LOC105047455, LOC105055499, LOC105057336, LOC105052799, LOC105050174, LOC105043554, LOC105042271, LOC105034084, LOC105045824, LOC105038163, LOC105052554, LOC105046565, LOC105058880, LOC105036071, LOC105056809,
LOC105036584, LOC105050014, LOC105051110, LOC105043126, LOC105038455, LOC105043194, LOC105047248, LOC105059277, LOC105038754, LOC105032478, LOC105043483, LOC105060220, LOC105042563, LOC105044069, LOC105047259, LOC105049156, LOC105056644, LOC105050615, LOC105036510, LOC105049696, LOC105057106, LOC105032801, LOC105043674, LOC105050401, LOC105051186,
LOC105055483, LOC105057713, LOC105044793, LOC105049401, LOC105033121, LOC105047380, LOC105059885, LOC105050068, LOC105041133, LOC105060458, LOC105032679, LOC105050785, LOC105058129, LOC105037030, LOC105047190, LOC105036932, LOC105038020, LOC105060735, LOC105039829, LOC105059094, LOC105055352, LOC105040209, LOC105049242, LOC105046312, LOC105060554,
LOC105032590, LOC105037516, LOC105053878, LOC105039619, LOC105040195, LOC105055777, LOC105048318, LOC105053704, LOC105060772, LOC105038366, LOC105061047, LOC105049862, LOC105051262, LOC105050136, LOC105059128, LOC105056712, LOC105060086, LOC105035673, LOC105045245, LOC105059709, LOC105032569, LOC105044491, LOC105051456, LOC105045630, LOC105035542,
LOC105045838, LOC105046981, LOC105036015, LOC105034819, LOC105040424, LOC105054603, LOC105035338, LOC105041232, LOC105048469, LOC105049832, LOC105040651, LOC105056163, LOC105059188, trnR-UCU, LOC105060966, LOC105037961, LOC105053870, LOC105046031, LOC105046240, LOC105053615, LOC105034085, LOC105058203, LOC105047845, LOC105038805, LOC105037604,
LOC105033622, LOC105034376, LOC105052564, LOC105045376, LOC105058539, LOC105036035, LOC105058106, LOC105056250, LOC105047667, LOC105042723, LOC105047648, LOC105053739, LOC105033832, LOC105042520, LOC105037893, LOC105058048, LOC105046151, LOC105049153, LOC105036248, LOC105059891, LOC105047862, LOC105055227, LOC105045642, LOC105054311, LOC105055841,
LOC105038974, LOC105045020, LOC105046841, LOC105054009, LOC105051880, LOC105055336, LOC105058135, LOC105036357, LOC105051420, LOC105044097, LOC105039948, LOC105039236, LOC105052676, LOC105059837, LOC105060990, LOC105042820, LOC105034565, LOC105059509, LOC105039602, LOC105054356, LOC105057957, LOC105035492, LOC105059668, LOC105035966, LOC105056289,
LOC105054511, LOC105042540, LOC105054495, LOC105057168, LOC105057155, LOC105035120, LOC105046081, LOC105047771, LOC105057080, LOC105049208, LOC105040173, LOC105040708, LOC105057195, LOC105048927, LOC105034210, LOC105050879, LOC105053368, LOC105037794, LOC105057619, LOC105039795, LOC105039020, LOC105056414, LOC105050728, LOC105039184, LOC105058492,
LOC105032050, LOC105034251, LOC105040378, LOC105040178, LOC105057289, LOC105044523, LOC105048118, LOC105052518, LOC105033053, LOC105053313, LOC105051175, LOC105046051, LOC105038013, LOC105044487, LOC105033817, LOC105059563, LOC105035845, LOC105034186, LOC105037894, LOC105044121, LOC105051759, LOC105044567, LOC105032284, LOC105057831, LOC105058118,
LOC105043487, LOC105034406, LOC105060080, LOC105043711, LOC105050083, LOC105043407, LOC105043361, LOC105036864, LOC105054127, rpl33, LOC105042663, LOC105046724, LOC105056591, LOC105042728, LOC105061131, LOC105046559, LOC105054130, LOC105042907, LOC105032083, LOC105057813, LOC105054746, LOC105035524, LOC105032020, LOC105040582, LOC105052648,
LOC105044157, LOC105058407, LOC105036281, LOC105039114, LOC105052812, LOC105050282, LOC105033001, LOC105036597, LOC105059236, LOC105053657, LOC105052327, LOC105032247, LOC105038772, LOC105035326, LOC105032964, LOC105049633, LOC105032991, LOC105037512, LOC105052031, LOC105053622, LOC105037023, LOC105053416, LOC105035115, LOC105051969, LOC105034300,
LOC105050503, LOC105054414, LOC105035666, LOC105050505, LOC105042860, LOC105044377, LOC105047776, LOC105056559, LOC105046525, LOC105049537, LOC105043152, LOC105036236, LOC105058481, LOC105050033, LOC105036527, LOC105048840, LOC105044568, LOC105036756, LOC105052320, LOC105040878, LOC105045867, LOC105040724, LOC105047846, LOC105032332, LOC105035038,
LOC105045835, LOC105056365, LOC105037719, LOC105044863, LOC105058059, LOC105033413, LOC105060137, LOC105053372, LOC105049125, LOC105035573, LOC105041124, LOC105044984, LOC105054328, LOC105044353, LOC105043643, LOC105035780, LOC105053110, LOC105034542, LOC105049524, LOC105053262, LOC105047784, LOC105057504, LOC105047474, LOC105036677, LOC105037842,
LOC105047904, LOC105055206, LOC105040489, LOC105040544, LOC105056420, LOC105054197, LOC105041226, LOC105044310, LOC105055136, LOC105057363, LOC105060015, LOC105039290, LOC105034474, LOC105056009, LOC105046202, LOC105039412, LOC105035824, LOC105037857, LOC105050360, LOC105040509, LOC105040722, LOC105053410, LOC105061555, LOC105046028, LOC105059729,
LOC105043742, LOC105056354, LOC105057905, LOC105052061, LOC105055401, LOC105035412, LOC105049024, LOC105050065, LOC105041831, LOC105052217, LOC105049157, LOC105058869, LOC105039672, LOC105056999, LOC105048198, LOC105043098, LOC105035080, LOC105035906, LOC105058386, LOC105035571, LOC105047671, LOC105040396, LOC105052091, LOC105047560, LOC105040615,
LOC105042971, LOC105053827, LOC105038625, LOC105050748, LOC105039855, LOC105050237, LOC105041988, LOC105048606, LOC105050591, LOC105049444, LOC105056774, LOC105044507, LOC105039985, LOC105053720, LOC105056336, LOC105046931, LOC105052463, LOC105034656, LOC105057524, LOC105047653, LOC105061038, LOC105057360, LOC105039386, LOC105047244, LOC105056224,
LOC105060471, LOC105050995, LOC105043163, LOC105051514, LOC105035734, LOC105050308, LOC105041742, LOC105032670, LOC105032965, LOC105036424, LOC105043616, LOC105052948, LOC105054601, LOC105046439, LOC105043775, TRNAS-UGA, LOC105055143, LOC105050110, LOC105036123, LOC105049019, LOC105034970, LOC105043264, LOC105052669, LOC105049806, LOC105037856,
LOC105045708, LOC105034932, LOC105060452, LOC105052577, LOC105045616, LOC105046849, LOC105041412, LOC105052681, LOC105061149, LOC105037697, LOC105036037, LOC105033507, LOC105039844, LOC105032901, LOC105058782, LOC105047087, LOC105059950, LOC105045897, LOC105051334, LOC105053193, LOC105051882, LOC105046656, LOC105043231, LOC105050395, LOC105037237,
LOC105061057, LOC105056933, LOC105041664, LOC105046729, LOC105060363, LOC105054817, LOC105060834, LOC105042417, LOC105034533, LOC105035484, LOC105033207, LOC105045013, LOC105034090, LOC105042435, LOC105033702, LOC105040039, LOC105049535, LOC105048656, LOC105053354, LOC105046576, LOC105057081, LOC105059014, LOC105061398, LOC105055745, LOC105047940,
LOC105058795, LOC105041769, LOC105046405, LOC105034922, LOC105048836, LOC105044913, LOC105041001, LOC105056330, LOC105058174, LOC105051799, LOC105038656, LOC105057754, LOC105055978, LOC105061383, LOC105043109, LOC105057302, LOC105047021, LOC105040194, LOC105033534, LOC105049673, LOC105056671, LOC105059681, LOC105049838, LOC105038558, LOC105038223,
LOC105047299, LOC105033928, LOC105044074, LOC105058625, LOC105041437, LOC105043083, LOC105043062, LOC105053179, LOC105050670, LOC105055184, LOC105038850, LOC105045551, LOC105047456, LOC105050580, LOC105033506, LOC105054928, LOC105039025, LOC105036693, LOC105041603, LOC105038210, LOC105056728, LOC105036413, LOC105040004, LOC105059012, LOC105050766,
LOC105044429, LOC105034068, LOC105051671, LOC105046310, LOC105054042, LOC105048694, LOC105054665, LOC105050607, LOC105033641, LOC105047850, LOC105056483, LOC105054653, LOC105043232, LOC105037419, LOC105043493, LOC105043193, LOC105041706, LOC105050965, LOC105043253, LOC105043531, LOC105036176, LOC105055918, LOC105044760, LOC105032095, LOC105053089,
LOC105051835, LOC105042761, LOC105036377, LOC105043339, LOC105056779, LOC105049189, LOC105038649, LOC105038478, LOC105052634, LOC105052544, LOC105058216, LOC105035267, LOC105045669, LOC105057015, LOC105052843, LOC105041555, LOC105061559, LOC105037646, LOC105054777, LOC105041467, LOC105058550, LOC105060216, LOC105044660, LOC105045093, LOC105060451,
LOC105059700, LOC105044659, LOC105057565, LOC105034001, LOC105058289, LOC105056587, LOC105042231, LOC105043719, LOC105039238, LOC105051971, TRNAC-GCA, LOC105055630, LOC105047151, LOC105035543, LOC105045196, LOC105039535, LOC105056887, LOC105048637, LOC105046016, LOC105051656, LOC105046088, LOC105042076, LOC105032373, LOC105039190, LOC105053630,
LOC105055883, LOC105042633, LOC105043706, LOC105041305, LOC105041011, LOC105052888, LOC105037416, LOC105050849, LOC105046780, LOC105039516, LOC105052333, LOC105055234, LOC105046416, LOC105040605, LOC105053529, LOC105054297, LOC105034480, LOC105059634, LOC105059483, LOC105061307, LOC105059559, LOC105058020, LOC105052653, LOC105053501, LOC105049730,
LOC105057711, LOC105053587, LOC105059473, LOC105059942, LOC105036178, LOC105053401, LOC105042359, LOC105052509, LOC105058251, LOC105036727, LOC105060350, LOC105039317, LOC105055105, LOC105048845, LOC105051325, LOC105052611, LOC105054559, LOC105055786, LOC105052065, LOC105053629, LOC105053899, LOC105032290, LOC105048466, LOC105035934, LOC105056209,
LOC105035358, LOC105034781, LOC105044007, psbE, LOC105061250, LOC105036153, LOC105039842, LOC105055014, LOC105050317, LOC105056715, LOC105045911, LOC105038416, LOC105049621, LOC105061334, LOC105048748, LOC105032528, LOC105043476, LOC105059626, LOC105049090, LOC105043216, LOC105036671, LOC105033544, LOC105050392, LOC105042642, LOC105033414,
LOC105045921, LOC105040250, LOC105059783, LOC105032941, LOC105033003, LOC105033689, LOC105057030, LOC105050092, LOC105051975, LOC105037174, LOC105041402, LOC105056468, LOC105039944, LOC105037849, LOC105055683, LOC105032131, LOC105051061, LOC105056384, LOC105058902, LOC105035285, LOC105043390, LOC105061178, LOC105032944, LOC105058128, LOC105051502,
LOC105046019, LOC105037528, LOC105039934, LOC105043592, LOC105060724, LOC105051596, LOC105056295, LOC105053987, LOC105049175, LOC105033895, LOC105057334, LOC105054373, LOC105032623, LOC105035812, LOC105042784, LOC105034281, LOC105043287, LOC105058258, LOC105032662, LOC105050895, LOC105034317, LOC105055081, LOC105039228, LOC105043045, LOC105035947,
LOC105051247, LOC105051144, LOC105042285, LOC105044815, LOC105054566, LOC105056526, LOC105048531, LOC105044161, LOC105031930, LOC105051925, LOC105053491, LOC105044799, LOC105032772, LOC105034967, LOC105052513, LOC105057935, LOC105036557, LOC105032166, LOC105061413, LOC105051312, LOC105053999, LOC105055480, LOC105038996, LOC105033265, LOC105050837,
LOC105056921, LOC105044788, LOC105044515, LOC105061167, LOC105042292, LOC105045361, LOC105060190, LOC105061090, LOC105047834, LOC105034298, LOC105039193, LOC105034018, LOC105031988, LOC105049561, LOC105052072, LOC105044808, LOC105052491, LOC105032514, LOC105035823, LOC105049599, LOC105058570, LOC105037627, LOC105051357, LOC105052665, LOC105053835,
LOC105043381, LOC105042164, LOC105051746, LOC105032758, LOC105058332, LOC105045790, LOC105043769, LOC105044248, LOC105042838, LOC105038545, LOC105040507, LOC105055863, LOC105035717, LOC105042797, LOC105038314, LOC105037341, LOC105053345, LOC105048185, LOC105034439, LOC105053681, LOC105055853, LOC105040627, LOC105055590, LOC105054163, LOC105051423,
LOC105048621, LOC105060665, LOC105032723, LOC105050352, LOC105033754, LOC105048350, LOC105047048, LOC105046376, LOC105049995, LOC105057097, LOC105059351, LOC105050651, LOC105047539, LOC105045227, LOC105052178, LOC105041821, LOC105045437, LOC105055544, LOC105042065, LOC105045143, LOC105048858, LOC105055453, LOC105037681, LOC105053470, LOC105051638,
LOC105051615, LOC105057111, LOC105052401, LOC105053407, LOC105053703, LOC105059713, LOC105043450, LOC105050420, LOC105035207, LOC105040487, LOC105043072, LOC105046083, LOC105054112, LOC105045509, LOC105049168, LOC105057733, LOC105034947, LOC105043667, LOC105053962, LOC105053234, LOC105059877, LOC105036590, LOC105052625, LOC105061064, LOC105053754,
LOC105044956, LOC105054866, LOC105041203, LOC105048743, LOC105038344, LOC105032429, LOC105042532, LOC105058844, LOC105053055, LOC105042591, LOC105056488, LOC105055479, LOC105045172, LOC105033712, LOC105040552, LOC105055731, LOC105033841, LOC105050598, LOC105045732, LOC105043521, LOC105059507, LOC105044802, LOC105042030, LOC105058189, LOC105055147,
LOC105057397, LOC105053464, LOC105039121, LOC105034056, LOC105047614, LOC105059202, LOC105057990, LOC105056347, LOC105041646, LOC105041364, LOC105040317, LOC105053849, LOC105051260, LOC105043690, LOC105047485, LOC105043373, LOC105040813, LOC105049050, LOC105045789, LOC105043465, LOC105058839, LOC105035105, LOC105034751, LOC105034017, LOC105043766,
LOC105039366, LOC105055527, LOC105043799, LOC105033695, LOC105045576, LOC105035773, LOC105032805, LOC105061433, LOC105057970, LOC105053760, LOC105046056, LOC105060946, LOC105054543, LOC105046265, LOC105035097, LOC105033412, LOC105054278, LOC105054426, LOC105040621, LOC105039833, LOC105045688, LOC105047370, LOC105061050, LOC105058165, LOC105053971,
LOC105056154, LOC105041909, LOC105036888, LOC105034675, LOC105036974, LOC105033225, LOC105034525, LOC105057822, LOC105047992, LOC105032683, LOC105054268, LOC105050661, LOC105043363, LOC105047534, LOC105051785, LOC105060807, LOC105049635, LOC105039420, LOC105055212, LOC105040873, LOC105054319, LOC105052755, LOC105053917, LOC105040380, LOC105037968,
LOC105058366, LOC105032650, LOC105058952, LOC105053080, LOC105060757, LOC105059519, LOC105038185, LOC105041702, LOC105053257, LOC105057629, LOC105041441, LOC105046608, LOC105045915, LOC105049602, LOC105051375, LOC105050981, LOC105040622, LOC105051329, LOC105057792, LOC105057246, LOC105053968, LOC105057186, LOC105033103, LOC105038192, LOC105061240,
LOC105032814, LOC105061067, LOC105034653, LOC105051429, LOC105032057, LOC105054308, LOC105060227, LOC105053559, LOC105045875, LOC105044954, LOC105039850, LOC105052171, LOC105055144, LOC105059137, LOC105034248, LOC105040909, LOC105057899, LOC105048538, LOC105060583, LOC105057198, LOC105047927, LOC105032065, LOC105044026, TRNAG-UCC, LOC105034973,
LOC105043443, LOC105051894, LOC105032056, LOC105032807, LOC105039064, LOC105060177, LOC105038575, LOC105057103, LOC105035126, LOC105052540, LOC105038645, LOC105048895, LOC105060056, LOC105045078, LOC105041762, LOC105044456, LOC105040861, LOC105039297, LOC105034948, LOC105042567, LOC105059186, LOC105037821, LOC105050327, LOC105048126, LOC105055730,
LOC105049928, LOC105048063, LOC105047165, LOC105050880, LOC105054395, LOC105056584, LOC105058208, LOC105049211, LOC105055510, LOC105056698, LOC105033735, LOC105050021, LOC105036359, LOC105041051, LOC105058097, LOC105059221, LOC105041383, LOC105053404, LOC105038554, LOC105047657, LOC105037034, LOC105050796, LOC105047058, LOC105033165, LOC105058781,
LOC105044202, rpl22, LOC105034720, LOC105044162, LOC105057470, LOC105044046, LOC105049755, LOC105054109, LOC105039666, LOC105038715, LOC105048986, LOC105056974, LOC105039514, LOC105035902, LOC105061125, LOC105059580, LOC105036501, LOC105052393, LOC105060904, LOC105046708, LOC105043504, LOC105038798, LOC105054992, LOC105050848, LOC105058467,
LOC105053117, LOC105043988, LOC105044068, LOC105048864, LOC105045129, LOC105059075, LOC105050343, LOC105038290, LOC105035917, LOC105048972, LOC105032061, LOC105041837, LOC105039371, LOC105054573, LOC105054247, LOC105057369, LOC105059105, LOC105048930, LOC105050644, LOC105041645, LOC105045512, LOC105033168, LOC105043978, LOC105058562, LOC105040540,
LOC105033252, LOC105058234, LOC105061029, LOC105053726, LOC105053684, LOC105052592, LOC105039172, LOC105056667, LOC105059493, LOC105037555, LOC105040769, LOC105056938, LOC105049710, LOC105046568, LOC105034815, LOC105050022, LOC105048793, LOC105040341, LOC105059803, LOC105060385, LOC105034226, LOC105035223, LOC105049660, LOC105049073, LOC105034903,
LOC105058624, LOC105047619, LOC105034742, LOC105032100, LOC105045640, LOC105047561, LOC105047603, LOC105055812, LOC105054021, LOC105050952, LOC105040897, LOC105061300, LOC105039674, LOC105036672, LOC105041470, LOC105050754, LOC105050076, LOC105060219, LOC105042566, LOC105041715, LOC105053215, LOC105059815, LOC105059529, LOC105047143, LOC105047683,
LOC105049470, LOC105052886, LOC105033080, LOC105058362, LOC105051561, LOC105041021, LOC105055132, LOC105044822, LOC105053853, LOC105033378, LOC105041307, LOC105053840, LOC105041292, LOC105040078, LOC105056908, LOC105034417, LOC105043425, LOC105041992, LOC105053988, LOC105036143, LOC105034183, LOC105048031, LOC105050162, LOC105055034, LOC105059796
